Molybdopterin biosynthesis in Trametes coccinea BRFM310

Class: Cofactor biosynthesis. Proteins placed by automatic annotation (unreviewed entries).

Member: molybdopterin molybdotransferase (EC 2.10.1.1); molybdopterin adenylyltransferase (EC 2.7.7.75). Genes: PYCCODRAFT_1433415 (A0A1Y2ITT6)
  adenylyl-molybdopterin + molybdate = Mo-molybdopterin + AMP + H(+) [RHEA:35047]
  molybdopterin + ATP + H(+) = adenylyl-molybdopterin + diphosphate [RHEA:31331]
Member: GTP 3',8-cyclase (EC 4.1.99.22). Genes: PYCCODRAFT_1405138 (A0A1Y2IYK9)
  GTP + AH2 + S-adenosyl-L-methionine = (8S)-3',8-cyclo-7,8-dihydroguanosine 5'-triphosphate + 5'-deoxyadenosine + L-methionine + A + H(+) [RHEA:49576]
Other members. Genes: PYCCODRAFT_1464276 (A0A1Y2IZ25)
